One subsystem of EMBL GEMs Paraburkholderia phymatum STM815, a genome-scale metabolic model of Paraburkholderia phymatum STM815: 3 reactions and 2 genes.
The model file names no subsystems; reactions are grouped by the subsystem or pathway that their identifiers have in BiGG, VMH, KEGG or MetaCyc, so a group may be only a fragment of its pathway.

1. Dihydropyrimidinase (5,6-dihydrouracil), EC 3.5.2.2
   5,6-dihydrouracil + H2O → H+ + N-Carbamoyl-beta-alanine  (cytosol)

2. B-ureidopropionase, EC 3.5.1.6
   2 H+ + H2O + N-Carbamoyl-beta-alanine → Beta-Alanine + CO2 + Ammonium  (cytosol)
   Genes: WP_012400930.1

3. Dihydrouracil dehydrogenase (NADP), EC 1.3.1.2
   5,6-dihydrouracil + NADP+ ⇌ H+ + NADPH + Uracil  (cytosol)
   Genes: WP_012400928.1

Subsystem: Pyrimidine catabolism